Organism: Brachypodium distachyon
Source: MapMan bin assignment (PLAZA 5.0)

Genes assigned to this bin (1):
- LOC100826036 (galactinol--sucrose galactosyltransferase)

MapMan bin: Carbohydrate metabolism > oligosaccharide metabolism > raffinose synthase
Identifier: 3.4.2
Parent bin: Carbohydrate metabolism > oligosaccharide metabolism
